A0A8I6AG65
Organism: Rattus norvegicus (translated from human by orthology)
Modification: phosphorylation
Evidence: text mining, prediction, high-throughput screens or automatic expansion of pathway diagrams; not curated as such by hand; the effect may be indirect

Proteins and sites reported downstream:
- Cdk1: Thr161 [REACH; PMID 30280101]